Organism: Glycine max
Source: SoyCyc table of 20230103 (computationally predicted pathway/genome database)

Steps:
1. geranylgeranyl diphosphate => (-)-ent-copalyl diphosphate (EC 5.5.1.13)
   enzyme: ent-copalyl diphosphate synthase, encoded by Glyma.03G154400, Glyma.03G154700, Glyma.19G157000, Glyma.19G156800
2. (-)-ent-copalyl diphosphate => diphosphate + ent-kaurene (EC 4.2.3.19)
   enzyme: ent-kaurene synthase, encoded by Glyma.08G163900, Glyma.15G263332

Genes (6): Glyma.03G154400, Glyma.03G154700, Glyma.19G157000, Glyma.19G156800, Glyma.08G163900, Glyma.15G263332

The pathway described above is: ent-kaurene biosynthesis I

Identifier: PWY-5032
Pathway class: Gibberellin and Gibberellin Precursor Biosynthesis
Part of: superpathway of gibberellin GA12 biosynthesis
Linked pathways: ent-kaurene -> GA12 biosynthesis
Evidence in the reference record: experimental

Summary (from the reference record of this pathway):
General information: The biosynthesis of ent-kaurene represents the first committed step in the biosynthesis of gibberellins in the terpenoid biosynthesis. As diterpenoids, gibberellins are synthesized from the geranylgeranyl diphosphate (GGPP), which is also an essential precursor in the biosynthesis of several isoprenoids necessary for plant growth and development such as carotenoids, prenyl quinines, chlorophylls and formation of geranygeranylated proteins. GGPP synthase catalyzes the condensation of IPP (originating, in plants, from the plastidic methylerythritol phosphate pathway I) with an allylic prenyl diphosphate FPP to give GGPP. Cyclization of the linear GGPP to the tetracyclic ent-kaurene occurs in two steps; first GGPP is converted to the bicyclic compound ent-copalyl diphosphate by an enzyme called copalyl diphosphate synthase (CPS) which is then converted to ent-kaurene by an ent-kaurene synthase (KS). In Arabidopsis, these enzymes have been shown to be localized in plastids. In the fungi Gibberella fujikuroi and Phaeosphaeria spp. CPS and KS activities reside in the same protein, albeit in separate catalytic sites [PMID 9268298, 10644675, 10803977]. In plants, however, both activities are carried by two separate enzymes. In Arabidopsis CPS transcripts are present in much lower quantities than those of KS transcripts, indicating that CPS may act as a bottle-neck regulator functioning as a branch point in terpenoid biosynthesis, and committing to the synthesis of ent-kaurenoids and GAs.
